Carbohydrate-active enzymes of one genome, by CAZy family (locus or protein name [GenBank protein]).
Glycoside Hydrolases (GH) in 48 proteins; GlycosylTransferases (GT) in 39 proteins; Carbohydrate Esterases (CE) in 4 proteins; Auxiliary Activitys (AA) in 1 proteins; Carbohydrate-Binding Modules (CBM) in 19 proteins

GH1 (1): PUB83_06170 [WDF91847.1]
GH2 (2): PUB83_17300 [WDF89830.1]; PUB83_15350 (EbgA) [WDF89476.1]
GH3 (1): PUB83_07785 [WDF92154.1]
GH4 (1): PUB83_16450 [WDF89672.1]
GH9 (1): PUB83_09900 [WDF92554.1]
GH13 (6): PUB83_10265 [WDF92616.1]; PUB83_18925 (TreC) [WDF90129.1]; PUB83_00470 [WDF90781.1]; PUB83_13835 [WDF89195.1]; PUB83_00065 [WDF90701.1]; PUB83_12085 [WDF88866.1]
GH18+CBM5+CBM5 (1): PUB83_21285 [WDF90561.1]
GH19 (1): PUB83_03435 [WDF91348.1]
GH19+CBM5 (1): PUB83_04580 [WDF91553.1]
GH20 (2): PUB83_01775 [WDF91033.1]; PUB83_09910 [WDF92556.1]
GH23 (8): PUB83_03025 (MltF) [WDF91270.1]; PUB83_01935 [WDF91060.1]; PUB83_19095 (MltC) [WDF90157.1]; PUB83_21170 [WDF90538.1]; PUB83_04130 [WDF91477.1]; PUB83_14535 [WDF89326.1]; PUB83_18555 [WDF92745.1]; PUB83_00465 [WDF90780.2]
GH23+CBM50+CBM50+CBM50 (1): PUB83_01965 [WDF92660.1]
GH32 (1): PUB83_09260 [WDF92432.1]
GH36 (2): PUB83_12250 (AsT) [WDF88898.1]; PUB83_03680 [WDF91392.1]
GH63 (1): PUB83_09990 (YgjK) [WDF92572.1]
GH73 (1): PUB83_08540 (FlgJ) [WDF92292.1]
GH77 (1): PUB83_20190 (MalQ) [WDF90350.1]
GH84 (1): PUB83_01490 [WDF90977.1]
GH102 (1): PUB83_04720 (MltA) [WDF91581.1]
GH103 (3): PUB83_05960 [WDF91811.1]; PUB83_01845 (MltB) [WDF91046.1]; PUB83_10685 (MltB) [WDF88613.1]
GH104 (1): PUB83_19640 [WDF90257.1]
GHnc (3): PUB83_13240 [WDF89079.1]; PUB83_12790 [WDF92716.1]; PUB83_05210 (MltG) [WDF91671.1]
GT1 (2): PUB83_10790 [WDF88634.1]; PUB83_20830 [WDF90471.1]
GT2 (9): PUB83_08860 [WDF92354.1]; PUB83_16995 [WDF89771.1]; PUB83_08820 [WDF92347.1]; PUB83_21355 (ArnC) [WDF90574.1]; PUB83_00080 [WDF90704.1]; PUB83_08785 [WDF92340.1]; PUB83_15530 [WDF89505.1]; PUB83_17040 [WDF89780.1]; PUB83_11345 [WDF88739.1]
GT4 (4): PUB83_08875 [WDF92357.1]; PUB83_17045 [WDF89781.1]; PUB83_08810 [WDF92345.1]; PUB83_08825 [WDF92348.1]
GT4+CE4 (1): PUB83_16695 [WDF89713.1]
GT5 (1): PUB83_19020 (GlgA) [WDF90142.1]
GT9 (4): PUB83_15820 [WDF89557.1]; PUB83_15525 (WaaF) [WDF89504.1]; PUB83_15535 [WDF89506.1]; PUB83_16715 [WDF89717.1]
GT19 (1): PUB83_22170 (LpxB) [WFK20729.1]
GT25 (1): PUB83_16705 [WDF89715.1]
GT28 (1): PUB83_18610 (MurG) [WDF90071.1]
GT30 (1): PUB83_15520 (WaaA) [WDF89503.1]
GT35 (1): PUB83_04230 [WDF91495.1]
GT51 (4): PUB83_10380 [WDF92639.1]; PUB83_02670 (PbpC) [WDF91203.1]; PUB83_20660 (MrcB) [WDF90442.1]; PUB83_05990 (MtgA) [WDF91817.1]
GT83 (1): PUB83_21340 (ArnT) [WDF90571.1]
GT104 (1): PUB83_10535 (EarP) [WDF88583.1]
GT119 (2): PUB83_10675 (RodA) [WDF88611.1]; PUB83_18605 (FtsW) [WDF90070.1]
GT121 (1): PUB83_16700 [WDF89714.1]
GTnc (4): PUB83_00070 [WDF90702.1]; PUB83_08865 [WDF92355.1]; PUB83_16955 (PseG) [WDF89764.1]; PUB83_17035 [WDF89779.1]
CE9 (2): PUB83_01760 (NagA) [WDF91030.1]; PUB83_12240 (NagA) [WDF88896.1]
CE11 (1): PUB83_18635 (LpxC) [WDF90076.1]
AA10+CBM73 (1): PUB83_13260 (GbpA) [WDF89083.1]
CBM5+GH19+CBM73 (1): PUB83_21295 [WDF92757.2]
CBM34+GH13 (1): PUB83_17060 (MalZ) [WDF89784.1]
CBM41+CBM48+GH13 (1): PUB83_13165 (PulA) [WDF89065.1]
CBM48+GH13 (3): PUB83_04425 (GlgX) [WDF91533.1]; PUB83_20195 (GlgB) [WDF90351.1]; PUB83_20200 (GlgX) [WDF90352.1]
CBM50 (2): PUB83_21000 [WDF90505.1]; PUB83_15070 [WDF89421.1]
CBM50+CBM50 (1): PUB83_12125 [WDF88873.1]
CBM73+GH18+CBM5 (1): PUB83_11575 [WDF88783.1]
CBMnc (2): PUB83_15890 [WDF89570.1]; PUB83_12945 [WDF89023.1]

Name of this entry: Aeromonas hydrophila subsp. hydrophila PSKL.DP.